Clusters of the STRING functional association network
Organism: Rosa chinensis
Each line gives the genes, then the name.

A0A2P6PDK8, A0A2P6PHD4, A0A2P6PML2, A0A2P6QDL8, A0A2P6S2R6, A0A2P6S8T6 -> Mixed, incl. Wound-induced protein, and NFD6/NOXY2-like
A0A2P6PDL5, A0A2P6PRM1, A0A2P6QXR3, A0A2P6QY96, A0A2P6QZX8, A0A2P6S2T9, A0A2P6S8N2, A0A2P6SFB9, A0A2P6SH70, A0A2P6SHB1, A0A2P6SHE2 -> Mostly uncharacterized, incl. Wound-induced protein, and NFD6/NOXY2-like
A0A2P6PDL5, A0A2P6PRM1, A0A2P6QZX8, A0A2P6S2T9, A0A2P6SH70, A0A2P6SHB1 -> Mixed, incl. Wound-induced protein, and NFD6/NOXY2-like
A0A2P6PWJ9, A0A2P6Q8W4, A0A2P6R5K7, A0A2P6RLR8, A0A2P6S1L7, A0A2P6S4Q0 -> Mixed, incl. Elongation factor 4, and Cytoophidium
A0A2P6PS89, A0A2P6Q5D7, A0A2P6QV04, A0A2P6R3V2, A0A2P6RZM1, A0A2P6S3W5 -> Mixed, incl. Transcription factor SAC51-like, and Putative nuclear localisation signal
A0A2P6P3L6, A0A2P6PVD5, A0A2P6PW17, A0A2P6Q893, A0A2P6QA42, A0A2P6R2G7, A0A2P6R4G6, A0A2P6R4G8, A0A2P6R4J1, A0A2P6RJH3, A0A2P6RJZ2, A0A2P6RQW7, A0A2P6RQY6, A0A2P6RUM3, A0A2P6RV81, A0A2P6RW97, A0A2P6RXG6, A0A2P6SB63, A0A2P6SI99, A0A2P6SNT6 -> Mixed, incl. Arabinogalactan peptide, and Knottins
A0A2P6PVD5, A0A2P6QA42, A0A2P6RJH3, A0A2P6RV81, A0A2P6RXG6, A0A2P6SB63 -> Mixed, incl. Arabinogalactan peptide, and Response to sodium phosphate
A0A2P6P3L6, A0A2P6PW17, A0A2P6Q893, A0A2P6R2G7, A0A2P6R4G6, A0A2P6R4J1, A0A2P6RJZ2, A0A2P6RQW7, A0A2P6RQY6, A0A2P6SNT6 -> Knottins, and Arabinogalactan peptide
A0A2P6P3L6, A0A2P6R2G7, A0A2P6RJZ2, A0A2P6RQW7, A0A2P6RQY6 -> Mixed, incl. Putative nuclear localisation signal, and Arabinogalactan peptide
A0A2P6PLA3, A0A2P6PLN5, A0A2P6Q884, A0A2P6QP24, A0A2P6QPK2, A0A2P6QPK6, A0A2P6R1A1, A0A2P6R968, A0A2P6S1W3, A0A2P6S964, A0A2P6SGT2 -> Mixed, incl. Apc13, and LYRM9, LYR domain
A0A2P6PLA3, A0A2P6Q884, A0A2P6QP24, A0A2P6QPK2, A0A2P6QPK6 -> Apc13, and Zn-finger in ubiquitin-hydrolases and other protein
A0A2P6P411, A0A2P6P5P6, A0A2P6P6F4, A0A2P6PDQ2, A0A2P6PLN4, A0A2P6PQV4, A0A2P6PUS1, A0A2P6PVM0, A0A2P6PVX7, A0A2P6Q6Y0, A0A2P6Q7C0, A0A2P6Q981, A0A2P6QB64, A0A2P6QH05, A0A2P6QH83, A0A2P6QHT7, A0A2P6QNW6, A0A2P6QNX5, A0A2P6QNY1, A0A2P6QQ74, A0A2P6QQ98, A0A2P6QQQ1, A0A2P6QRJ6, A0A2P6QWB8, A0A2P6QWE5, A0A2P6QWQ3, A0A2P6R1D1, A0A2P6R2B6, A0A2P6R4H2, A0A2P6R582, A0A2P6R590, A0A2P6R593, A0A2P6R5R1, A0A2P6R5S0, A0A2P6RB33, A0A2P6RHD8, A0A2P6RJB9, A0A2P6RJX7, A0A2P6RLP4, A0A2P6RQE8, A0A2P6RUW0, A0A2P6RW12, A0A2P6S0P8, A0A2P6S696, A0A2P6S896, A0A2P6S8T7, A0A2P6SG88, A0A2P6SI48, A0A2P6SLM9, A0A2P6SN67 -> Mixed, incl. Phloem protein 2, and Calmodulin calcium-dependent NAD kinase NADKc-like
A0A2P6P411, A0A2P6P5P6, A0A2P6P6F4, A0A2P6PDQ2, A0A2P6PUS1, A0A2P6PVM0, A0A2P6PVX7, A0A2P6Q6Y0, A0A2P6Q7C0, A0A2P6Q981, A0A2P6QH05, A0A2P6QH83, A0A2P6QHT7, A0A2P6QNW6, A0A2P6QNX5, A0A2P6QQ74, A0A2P6QQ98, A0A2P6QQQ1, A0A2P6QRJ6, A0A2P6QWB8, A0A2P6QWE5, A0A2P6QWQ3, A0A2P6R2B6, A0A2P6R582, A0A2P6R590, A0A2P6R593, A0A2P6R5R1, A0A2P6RB33, A0A2P6RHD8, A0A2P6RJB9, A0A2P6RJX7, A0A2P6RLP4, A0A2P6RQE8, A0A2P6RUW0, A0A2P6S696, A0A2P6SG88, A0A2P6SI48, A0A2P6SLM9 -> Mixed, incl. Phloem protein 2, and Calmodulin calcium-dependent NAD kinase NADKc-like
A0A2P6P411, A0A2P6P6F4, A0A2P6PDQ2, A0A2P6PUS1, A0A2P6PVM0, A0A2P6PVX7, A0A2P6Q6Y0, A0A2P6Q7C0, A0A2P6Q981, A0A2P6QH05, A0A2P6QHT7, A0A2P6QNW6, A0A2P6QNX5, A0A2P6QQ74, A0A2P6QQ98, A0A2P6QQQ1, A0A2P6QRJ6, A0A2P6QWB8, A0A2P6R2B6, A0A2P6R582, A0A2P6R590, A0A2P6R593, A0A2P6R5R1, A0A2P6RB33, A0A2P6RHD8, A0A2P6RJB9, A0A2P6RJX7, A0A2P6RLP4, A0A2P6RQE8, A0A2P6S696, A0A2P6SG88, A0A2P6SI48, A0A2P6SLM9 -> Mixed, incl. Phloem protein 2, and Calmodulin calcium-dependent NAD kinase NADKc-like
A0A2P6P6F4, A0A2P6PDQ2, A0A2P6PUS1, A0A2P6Q7C0, A0A2P6Q981, A0A2P6QNW6, A0A2P6QNX5, A0A2P6QRJ6, A0A2P6R2B6, A0A2P6R593, A0A2P6R5R1, A0A2P6RJB9, A0A2P6RJX7, A0A2P6RLP4, A0A2P6RQE8, A0A2P6S696, A0A2P6SI48, A0A2P6SLM9 -> Mixed, incl. Phloem protein 2, and BTB/POZ domain-containing protein POB1-like
A0A2P6P6F4, A0A2P6PDQ2, A0A2P6PUS1, A0A2P6Q7C0, A0A2P6Q981, A0A2P6QNX5, A0A2P6QRJ6, A0A2P6R593, A0A2P6R5R1, A0A2P6RJX7, A0A2P6RQE8, A0A2P6SLM9 -> Mixed, incl. Phloem protein 2, and BTB/POZ domain-containing protein POB1-like
A0A2P6P6F4, A0A2P6PDQ2, A0A2P6PUS1, A0A2P6Q981, A0A2P6R5R1, A0A2P6SLM9 -> Mixed, incl. BTB/POZ domain-containing protein POB1-like, and Sphingoid catabolic process
A0A2P6P411, A0A2P6PVX7, A0A2P6QH05, A0A2P6QHT7, A0A2P6QQ74, A0A2P6QQ98, A0A2P6QQQ1, A0A2P6QWB8, A0A2P6R582, A0A2P6RB33, A0A2P6RHD8, A0A2P6SG88 -> Mixed, incl. Calmodulin calcium-dependent NAD kinase NADKc-like, and protein-FAD linkage
A0A2P6P411, A0A2P6QH05, A0A2P6QHT7, A0A2P6QQ74, A0A2P6QWB8, A0A2P6RB33 -> Mixed, incl. Calmodulin calcium-dependent NAD kinase NADKc-like, and Tetraspani, plant
A0A2P6P5P6, A0A2P6QH83, A0A2P6QWE5, A0A2P6QWQ3, A0A2P6RUW0 -> Mixed, incl. Late embryogenesis abundant protein, SMP subgroup, and CASP-like protein 5
A0A2P6PLN4, A0A2P6PQV4, A0A2P6QB64, A0A2P6R4H2, A0A2P6R5S0, A0A2P6RW12, A0A2P6S0P8, A0A2P6S896, A0A2P6S8T7, A0A2P6SN67 -> Mixed, incl. LYRM9, LYR domain, and Diacylglycerol cholinephosphotransferase activity
A0A2P6PQV4, A0A2P6RW12, A0A2P6S0P8, A0A2P6S8T7, A0A2P6SN67 -> Mixed, incl. Diacylglycerol cholinephosphotransferase activity, and C2H2-type zinc-finger protein AZF1/2/3-like
A0A2P6QE79, A0A2P6QNW4, A0A2P6RH27, A0A2P6RR37, A0A2P6RUL1 -> Mixed, incl. Phloem protein 2, and EamA domain
A0A2P6R8V6, A0A2P6RAI3, A0A2P6RDM9, A0A2P6RK01, A0A2P6RTT6, A0A2P6RYH5, A0A2P6S3B8, A0A2P6SGW7 -> Mixed, incl. Kinetochore protein SPC24-like, and CDK5 regulatory subunit-associated protein 3
A0A2P6PDI7, A0A2P6PFM8, A0A2P6PW81, A0A2P6QQB6, A0A2P6REX7, A0A2P6RGE3, A0A2P6RRP1, A0A2P6RX96, A0A2P6S2C1, A0A2P6S623 -> Mixed, incl. RNA demethylase ALKBH9B/ALKBH10B-like, and Anaerobic respiration
A0A2P6PDI7, A0A2P6PFM8, A0A2P6RGE3, A0A2P6RRP1, A0A2P6RX96 -> Mixed, incl. Cell killing, and RNA polymerase sigma factor, region 3/4-like
A0A2P6P7J5, A0A2P6P7K7, A0A2P6PBG7, A0A2P6PJF1, A0A2P6PLT1, A0A2P6PMM0, A0A2P6PX92, A0A2P6Q330, A0A2P6QLY3, A0A2P6R2N3, A0A2P6R2Y3, A0A2P6R5Y7, A0A2P6R691, A0A2P6RDS2, A0A2P6RF43, A0A2P6RHE8, A0A2P6RHU8, A0A2P6RP77, A0A2P6RPK1, A0A2P6RUI5, A0A2P6S909, A0A2P6SF38 -> Mostly uncharacterized, incl. COMPASS (Complex proteins associated with Set1p) component shg1, and Outer envelope pore protein 37-like
A0A2P6P7J5, A0A2P6P7K7, A0A2P6PBG7, A0A2P6PMM0, A0A2P6PX92, A0A2P6Q330, A0A2P6QLY3, A0A2P6R691, A0A2P6RDS2, A0A2P6RF43, A0A2P6RHE8, A0A2P6RP77, A0A2P6RPK1, A0A2P6RUI5, A0A2P6S909, A0A2P6SF38 -> Mostly uncharacterized, incl. COMPASS (Complex proteins associated with Set1p) component shg1, and At4g08330-like
A0A2P6P7J5, A0A2P6PMM0, A0A2P6PX92, A0A2P6RF43, A0A2P6RUI5, A0A2P6SF38 -> Mixed, incl. COMPASS (Complex proteins associated with Set1p) component shg1, and At4g08330-like
A0A2P6P7K7, A0A2P6PBG7, A0A2P6Q330, A0A2P6R691, A0A2P6RHE8, A0A2P6RP77 -> Mixed, incl. COMPASS (Complex proteins associated with Set1p) component shg1, and Protein NLP, PB1 domain
A0A2P6PJF1, A0A2P6PLT1, A0A2P6R2N3, A0A2P6R2Y3, A0A2P6R5Y7, A0A2P6RHU8 -> Mixed, incl. Outer envelope pore protein 37-like, and Remorin, C-terminal
A0A2P6QGC2, A0A2P6QJF8, A0A2P6QJH8, A0A2P6QJJ7, A0A2P6QJK2, A0A2P6RI25 -> Protein of unknown function DUF674
A0A2P6P448, A0A2P6PEN6, A0A2P6PH45, A0A2P6PWK0, A0A2P6PZE3, A0A2P6PZV0, A0A2P6QG46, A0A2P6QHB7, A0A2P6QZ12, A0A2P6R499, A0A2P6R5M8, A0A2P6RJ62, A0A2P6RKE8, A0A2P6RPN7, A0A2P6RYD6, A0A2P6SLK1, A0A2P6SMB5 -> Mostly uncharacterized, incl. tRNA dihydrouridine synthesis, and Tetraacyldisaccharide 4-kinase
A0A2P6PH45, A0A2P6PWK0, A0A2P6PZE3, A0A2P6PZV0, A0A2P6QG46, A0A2P6QZ12, A0A2P6R499, A0A2P6R5M8, A0A2P6RKE8, A0A2P6RPN7, A0A2P6RYD6, A0A2P6SMB5 -> Mostly uncharacterized, incl. Tetraacyldisaccharide 4-kinase, and Domain of unknown function (DUF4535)
A0A2P6PWK0, A0A2P6PZV0, A0A2P6R499, A0A2P6R5M8, A0A2P6RKE8, A0A2P6RPN7, A0A2P6RYD6 -> Mixed, incl. tRNA dihydrouridine synthesis, and Heat shock protein DnaJ, cysteine-rich domain superfamily
A0A2P6P448, A0A2P6PEN6, A0A2P6QHB7, A0A2P6RJ62, A0A2P6SLK1 -> NADH dehydrogenase complex, and Integral component of mitochondrial inner membrane
A0A2P6P7V7, A0A2P6PA36, A0A2P6PN43, A0A2P6PN62, A0A2P6PPY8, A0A2P6PQ86, A0A2P6PXE2, A0A2P6PZ01, A0A2P6PZ27, A0A2P6QB92, A0A2P6QNB1, A0A2P6QND7, A0A2P6QWU1, A0A2P6QXC5, A0A2P6RJ37, A0A2P6RM88, A0A2P6RPB6, A0A2P6RV04, A0A2P6RV73, A0A2P6S5T8, A0A2P6S6R0, A0A2P6S8G3 -> Mostly uncharacterized, incl. ATP synthase E chain, and Uncharacterized protein At5g19025-like
A0A2P6PA36, A0A2P6PN43, A0A2P6PN62, A0A2P6PXE2, A0A2P6PZ01, A0A2P6QB92, A0A2P6QWU1, A0A2P6QXC5, A0A2P6RV73, A0A2P6S6R0 -> Mixed, incl. Uncharacterized protein At5g19025-like, and GAGA binding protein-like family
A0A2P6PN43, A0A2P6PXE2, A0A2P6QWU1, A0A2P6QXC5, A0A2P6S6R0 -> Uncharacterized protein At5g19025-like, and Protein of unknown function DUF716
A0A2P6Q021, A0A2P6R7K9, A0A2P6RF83, A0A2P6RQ22, A0A2P6RS11 -> Mixed, incl. Ferrodoxin-fold anticodon-binding domain superfamily, and Peptidyl-tRNA hydrolase, conserved site
